One subsystem of AGORA2 Actinomyces bowdenii OH5050, a genome-scale metabolic model of Actinomyces bowdenii OH5050, version 2.01: 3 reactions and 4 genes.

1. Arogenate dehydrogenase (NAD+), EC 1.3.1.43
   L-Arogenate + Nicotinamide adenine dinucleotide <=> Carbon dioxide + Nicotinamide adenine dinucleotide - reduced + L-tyrosine  (cytosol)
   Genes: Actinomyces_bowdenii_OH5050__.RAST.CDS.1560
   MetaNetX MNXR7251

2. Arogenate dehydrogenase (NADP+), EC 1.3.1.78
   L-Arogenate + Nicotinamide adenine dinucleotide phosphate <=> Carbon dioxide + Nicotinamide adenine dinucleotide phosphate - reduced + L-tyrosine  (cytosol)
   Genes: Actinomyces_bowdenii_OH5050__.RAST.CDS.1560
   MetaNetX MNXR8606

3. Tyrosine Transaminase, EC 2.6.1.1, 2.6.1.5, 2.6.1.57, 2.6.1.9
   2-Oxoglutarate + L-tyrosine <=> 3-(4-hydroxyphenyl)pyruvate + L-glutamate  (cytosol)
   Genes: Actinomyces_bowdenii_OH5050__.RAST.CDS.281 or (Actinomyces_bowdenii_OH5050__.RAST.CDS.2440 and Actinomyces_bowdenii_OH5050__.RAST.CDS.1373)
   KEGG R00734; MetaNetX MNXR105000

Genes: Actinomyces_bowdenii_OH5050__.RAST.CDS.1560, Actinomyces_bowdenii_OH5050__.RAST.CDS.281, Actinomyces_bowdenii_OH5050__.RAST.CDS.2440, Actinomyces_bowdenii_OH5050__.RAST.CDS.1373

Subsystem: Tyrosine metabolism